L-valine biosynthesis in Novosphingobium aerophilum

Class: Amino-acid biosynthesis. Proteins placed by automatic annotation (unreviewed entries).

Sub-pathway: L-valine from pyruvate
Step 1 of 4: acetolactate synthase (EC 2.2.1.6). Genes: ilvN (H7F49_02485, A0A7X1F535), ilvB (H7F49_02480, A0A7X1F570)
  2 pyruvate + H(+) = (2S)-2-acetolactate + CO2 [RHEA:25249]
Step 2 of 4: ketol-acid reductoisomerase (NADP(+)) (EC 1.1.1.86); ketol-acid reductoisomerase [NAD(P)(+)] (EC 1.1.1.383). Genes: ilvC (H7F49_02490, A0A7X1F539)
  (2R)-2,3-dihydroxy-3-methylbutanoate + NADP(+) = (2S)-2-acetolactate + NADPH + H(+) [RHEA:22068]
  (2R,3R)-2,3-dihydroxy-3-methylpentanoate + NADP(+) = (S)-2-ethyl-2-hydroxy-3-oxobutanoate + NADPH + H(+) [RHEA:13493]
Step 3 of 4: dihydroxy-acid dehydratase (EC 4.2.1.9). Genes: ilvD (H7F49_09735, A0A7X1F829)
  (2R,3R)-2,3-dihydroxy-3-methylpentanoate = (S)-3-methyl-2-oxopentanoate + H2O [RHEA:27694]
  (2R)-2,3-dihydroxy-3-methylbutanoate = 3-methyl-2-oxobutanoate + H2O [RHEA:24809]
Step 4 of 4: branched-chain-amino-acid transaminase (EC 2.6.1.42). Genes: H7F49_15665 (A0A7X1F9Z5)
  L-leucine + 2-oxoglutarate = 4-methyl-2-oxopentanoate + L-glutamate [RHEA:18321]
  L-valine + 2-oxoglutarate = 3-methyl-2-oxobutanoate + L-glutamate [RHEA:24813]
  L-isoleucine + 2-oxoglutarate = (S)-3-methyl-2-oxopentanoate + L-glutamate [RHEA:24801]
